Organism: Upupa epops. Proteins placed by automatic annotation (unreviewed entries).

Sub-pathway: (N(omega)-L-arginino)succinate from L-aspartate and L-citrulline
Step 1 of 1: argininosuccinate synthase (EC 6.3.4.5). Genes: Ass1 (UPUEPO_R04497, A0A7K6AIP3)
  L-citrulline + L-aspartate + ATP = 2-(N(omega)-L-arginino)succinate + AMP + diphosphate + H(+) [RHEA:10932]

Not placed at a step:
Other members. Genes: Otc (UPUEPO_R03615, A0A7K6AN82)

Pathway: urea cycle (nitrogen metabolism) in Upupa epops.
